# DNA damage response > homologous recombination repair (HR) > BRCA1-BARD1 DNA-damage response heterodimer

Organism: Eucalyptus grandis
Source: MapMan bin assignment (PLAZA 5.0)

DNA damage response > homologous recombination repair (HR) > BRCA1-BARD1 DNA-damage response heterodimer > component BRCA1/BARD1 (1):
- LOC104440745 (protein BREAST CANCER SUSCEPTIBILITY 1 homolog)

Identifier: 14.3.1
Parent bin: DNA damage response > homologous recombination repair (HR)
Child terms with annotated genes: DNA damage response > homologous recombination repair (HR) > BRCA1-BARD1 DNA-damage response heterodimer > component BRCA1/BARD1 (1)
